sjapgem S.japonica carotenoid curated: cis-vaccenate biosynthesis
Organism: Saccharina japonica
4 reactions and 9 genes.

reaction | equation | compartment | EC | gene rule | PMID
2.3.1.179-RXN: 3-oxo-cis-vaccenoyl-[acp] synthase | a palmitoleoyl-[acp] + a malonyl-[acp] + H+ -> a 3-oxo-cis-vacc-11-enoyl-[acp] + CO2 + a holo-[acyl-carrier protein] | cytosol | - | (SJ15984) or (SJ00005) or (SJ04443) | -
RXN-9556: 3-oxo-cis-vaccenoyl-[acyl-carrier protein] reductase | a 3-oxo-cis-vacc-11-enoyl-[acp] + NADPH + H+ -> (R)-3-hydroxy-cis-vacc-11-enoyl-[acp] + NADP+ | cytosol | - | (SJ13014) or (SJ04229) or (SJ17743) | -
RXN-9557: 3-hydroxy-cis-vaccenoyl-[acyl-carrier protein] dehydratase | (R)-3-hydroxy-cis-vacc-11-enoyl-[acp] -> H2O + a (2-trans-11-cis)-vaccen-2-enoyl-[acp] | cytosol | - | SJ10275 | -
RXN-9558: cis-vaccen-2-enoyl-[acp] reductase | NADH + H+ + a (2-trans-11-cis)-vaccen-2-enoyl-[acp] -> NAD+ + a cis-vaccenoyl-[acp] | cytosol | - | (SJ03883) or (SJ00320) | -

Genes: SJ15984, SJ00005, SJ04443, SJ13014, SJ04229, SJ17743, SJ10275, SJ03883, SJ00320